L-threonine degradation via oxydo-reductase pathway in Streptomyces lincolnensis

Class: Amino-acid degradation. Proteins placed by automatic annotation (unreviewed entries).

Sub-pathway: glycine from L-threonine
Step 1 of 2: L-threonine 3-dehydrogenase (EC 1.1.1.103). Genes: tdh (SLINC_7224, A0A1B1MLI7)
  L-threonine + NAD(+) = (2S)-2-amino-3-oxobutanoate + NADH + H(+) [RHEA:13161]
Step 2 of 2: glycine C-acetyltransferase (EC 2.3.1.29). Genes: kbl (SLINC_7225, A0A1B1MLG4)
  glycine + acetyl-CoA = (2S)-2-amino-3-oxobutanoate + CoA [RHEA:20736]
